gpr37a
Organism: Danio rerio

Ligands in cell-cell communication lists:
psap: listed by CellChatDB, ConnectomeDB2025; PSAP signalling; secreted signaling; inferred from the human pair; PMID 23690594
bglap (Osteocalcin (Fragment)): listed by ConnectomeDB2025; inferred from the human pair; PMID 34678058